Glycogen biosynthesis in Acinonyx jubatus

Class: Glycan biosynthesis. Proteins placed by automatic annotation (unreviewed entries).

Member: glycogen(starch) synthase (EC 2.4.1.11). Genes: GYS1 (A0A6J0A809), GYS2 (A0A6J1XGB7)
  [(1->4)-alpha-D-glucosyl](n) + UDP-alpha-D-glucose = [(1->4)-alpha-D-glucosyl](n+1) + UDP + H(+) [RHEA:18549]
Member: UTP--glucose-1-phosphate uridylyltransferase (EC 2.7.7.9). Genes: UGP2 (A0A6I9ZNS8)
  alpha-D-glucose 1-phosphate + UTP + H(+) = UDP-alpha-D-glucose + diphosphate [RHEA:19889]
